# amino acid metabolism > synthesis > branched chain group > valine specific

Organism: Eucalyptus grandis
Source: MapMan bin assignment (MapMan 3, Phytozome 201)

amino acid metabolism > synthesis > branched chain group > valine specific (1):
valine

Identifier: 13.1.4.3
Parent bin: amino acid metabolism > synthesis > branched chain group
Child terms with annotated genes: amino acid metabolism > synthesis > branched chain group > valine specific (1)
